Pathway: Glycerolipid metabolism - Flavobacterium indicum
KEGG pathway fin00561
Organism: Flavobacterium indicum (Prokaryotes > Bacteria > Bacteroidota > Flavobacterium)
Genes are placed on KEGG's reference pathway by orthology. The organism may not use every step.
Class: Metabolism > Lipid metabolism

## Reactions
  1-Acyl-sn-glycerol 3-phosphate => Phosphatidate. Phosphatidate + CoA <=> 1-Acyl-sn-glycerol 3-phosphate + Acyl-CoA (R02241, EC 2.3.1.51). Catalysed by 1-acyl-sn-glycerol-3-phosphate acyltransferase: plsC (KQS_13085), KQS_13735.
  1,2-Diacyl-sn-glycerol => Phosphatidate. ATP + 1,2-Diacyl-sn-glycerol <=> ADP + Phosphatidate (R02240, EC 2.7.1.107). Catalysed by diacylglycerol kinase (ATP): dgkA (KQS_08590).
